PHAs Metabolism in Acinetobacter populi PBJ7
Subsystem of EMBL GEMs Acinetobacter populi PBJ7, a genome-scale metabolic model of Acinetobacter populi PBJ7. It holds 10 reactions and 1 gene.
The model file names no subsystems; reactions are grouped by the subsystem or pathway that their identifiers have in BiGG, VMH, KEGG or MetaCyc, so a group may be only a fragment of its pathway.

reaction | equation | compartment | EC | gene rule | PMID
3HAACOAT100: 3 Hydroxyacyl ACPCoA Transacylase | (R)-3-Hydroxydecanoyl-[acyl-carrier protein] + CoA <-> Acyl carrier protein + (R)-Hydroxydecanoyl-CoA | cytosol | - | - | -
3HAACOAT120: 3 Hydroxyacyl ACPCoA Transacylase | (R)-3-Hydroxydodecanoyl-[acyl-carrier protein] + CoA <-> Acyl carrier protein + (R)-3-Hydroxydodecanoyl-CoA | cytosol | - | - | -
3HAACOAT140: 3 Hydroxyacyl ACPCoA Transacylase | (R)-3-Hydroxytetradecanoyl-[acyl-carrier protein] + CoA <-> Acyl carrier protein + (R)-3-hydroxytetradecanoyl-coa | cytosol | - | - | -
3HAACOAT60: 3 Hydroxyacyl ACPCoA Transacylase | (R)-3-Hydroxyhexanoyl-[acyl-carrier protein] + CoA <-> Acyl carrier protein + (R)-Hydroxyhexanoyl-CoA | cytosol | - | - | -
3HAACOAT80: 3 Hydroxyacyl ACPCoA Transacylase | (R)-3-Hydroxyoctanoyl-[acyl-carrier protein] + CoA <-> Acyl carrier protein + (R)-Hydroxyoctanoyl-CoA | cytosol | - | - | -
RHACOAR80: 3R  3 Hydroxyacyl CoANADP oxidoreductase | 3-Oxooctanoyl-CoA + H+ + NADPH <-> NADP+ + (R)-Hydroxyoctanoyl-CoA | cytosol | 1.1.1.36 | WP_087621492.1 | -
RHACOAR60: 3R  3 Hydroxyacyl CoANADP oxidoreductase | 3-Oxohexanoyl-CoA + H+ + NADPH <-> NADP+ + (R)-Hydroxyhexanoyl-CoA | cytosol | 1.1.1.36 | WP_087621492.1 | -
RHACOAR140: 3R  3 Hydroxyacyl CoANADP oxidoreductase | 3-Oxotetradecanoyl-CoA + H+ + NADPH <-> NADP+ + (R)-3-hydroxytetradecanoyl-coa | cytosol | 1.1.1.36 | WP_087621492.1 | -
RHACOAR120: R  Hydroxyacyl CoANADP oxidoreductase | 3-Oxododecanoyl-CoA + H+ + NADPH <-> NADP+ + (R)-3-Hydroxydodecanoyl-CoA | cytosol | - | WP_087621492.1 | -
RHACOAR100: 3R  3 Hydroxyacyl CoANADP oxidoreductase | 3-Oxodecanoyl-CoA + H+ + NADPH <-> NADP+ + (R)-Hydroxydecanoyl-CoA | cytosol | 1.1.1.36 | WP_087621492.1 | -